One subsystem of AGORA2 Paeniclostridium sordellii AM370, a genome-scale metabolic model of Paeniclostridium sordellii AM370, version 2.01: 147 reactions and 129 genes (part 2 of 2).
Reactions are grouped by the subsystem they have in other AGORA2 strains.

- Glycylleucine [extracellular] + H+ [extracellular] -> Glycylleucine [cytoplasm] + H+ [cytoplasm]. Transport of Glycylleucine by the Apical Pept1 Amino Acid Transporters, encoded by Paeniclostridium_sordellii_AM370__.RAST.CDS.194 or Paeniclostridium_sordellii_AM370__.RAST.CDS.1693 or Paeniclostridium_sordellii_AM370__.RAST.CDS.196 or Paeniclostridium_sordellii_AM370__.RAST.CDS.195 or Paeniclostridium_sordellii_AM370__.RAST.CDS.1692 or Paeniclostridium_sordellii_AM370__.RAST.CDS.882 or Paeniclostridium_sordellii_AM370__.RAST.CDS.1568 or Paeniclostridium_sordellii_AM370__.RAST.CDS.887 or Paeniclostridium_sordellii_AM370__.RAST.CDS.199 or Paeniclostridium_sordellii_AM370__.RAST.CDS.200 or Paeniclostridium_sordellii_AM370__.RAST.CDS.2326 or Paeniclostridium_sordellii_AM370__.RAST.CDS.1988. MetaNetX MNXR100350.
- ATP [cytoplasm] + Glycyl-L-methionine [extracellular] + H2O [cytoplasm] -> ADP [cytoplasm] + Glycyl-L-methionine [cytoplasm] + H+ [cytoplasm] + phosphate [cytoplasm]. Glycyl-L-methionine transport via ABC system, encoded by Paeniclostridium_sordellii_AM370__.RAST.CDS.194 or Paeniclostridium_sordellii_AM370__.RAST.CDS.1693 or Paeniclostridium_sordellii_AM370__.RAST.CDS.196 or Paeniclostridium_sordellii_AM370__.RAST.CDS.195 or Paeniclostridium_sordellii_AM370__.RAST.CDS.1692 or Paeniclostridium_sordellii_AM370__.RAST.CDS.2326 or Paeniclostridium_sordellii_AM370__.RAST.CDS.1988 or Paeniclostridium_sordellii_AM370__.RAST.CDS.200 or Paeniclostridium_sordellii_AM370__.RAST.CDS.887 or Paeniclostridium_sordellii_AM370__.RAST.CDS.1568 or Paeniclostridium_sordellii_AM370__.RAST.CDS.199 or Paeniclostridium_sordellii_AM370__.RAST.CDS.882. MetaNetX MNXR66730.
- ATP [cytoplasm] + Glycylphenylalanine [extracellular] + H2O [cytoplasm] -> ADP [cytoplasm] + Glycylphenylalanine [cytoplasm] + H+ [cytoplasm] + phosphate [cytoplasm]. Glycyl-L-phenylalanine transport via ABC system, encoded by Paeniclostridium_sordellii_AM370__.RAST.CDS.1693 or Paeniclostridium_sordellii_AM370__.RAST.CDS.194 or Paeniclostridium_sordellii_AM370__.RAST.CDS.196 or Paeniclostridium_sordellii_AM370__.RAST.CDS.1692 or Paeniclostridium_sordellii_AM370__.RAST.CDS.195 or Paeniclostridium_sordellii_AM370__.RAST.CDS.2326 or Paeniclostridium_sordellii_AM370__.RAST.CDS.1988 or Paeniclostridium_sordellii_AM370__.RAST.CDS.200 or Paeniclostridium_sordellii_AM370__.RAST.CDS.1568 or Paeniclostridium_sordellii_AM370__.RAST.CDS.199 or Paeniclostridium_sordellii_AM370__.RAST.CDS.887 or Paeniclostridium_sordellii_AM370__.RAST.CDS.882. MetaNetX MNXR29610.
- ATP [cytoplasm] + Glycylproline [extracellular] + H2O [cytoplasm] -> ADP [cytoplasm] + Glycylproline [cytoplasm] + H+ [cytoplasm] + phosphate [cytoplasm]. Glycyl-L-proline transport via ABC system, encoded by Paeniclostridium_sordellii_AM370__.RAST.CDS.1693 or Paeniclostridium_sordellii_AM370__.RAST.CDS.194 or Paeniclostridium_sordellii_AM370__.RAST.CDS.196 or Paeniclostridium_sordellii_AM370__.RAST.CDS.1692 or Paeniclostridium_sordellii_AM370__.RAST.CDS.195 or Paeniclostridium_sordellii_AM370__.RAST.CDS.1988 or Paeniclostridium_sordellii_AM370__.RAST.CDS.2326 or Paeniclostridium_sordellii_AM370__.RAST.CDS.200 or Paeniclostridium_sordellii_AM370__.RAST.CDS.199 or Paeniclostridium_sordellii_AM370__.RAST.CDS.1568 or Paeniclostridium_sordellii_AM370__.RAST.CDS.887 or Paeniclostridium_sordellii_AM370__.RAST.CDS.882. MetaNetX MNXR27780.
- ATP [cytoplasm] + Glycyl-L-tyrosine [extracellular] + H2O [cytoplasm] -> ADP [cytoplasm] + Glycyl-L-tyrosine [cytoplasm] + H+ [cytoplasm] + phosphate [cytoplasm]. Glycyl-L-tyrosine transport via ABC system, encoded by Paeniclostridium_sordellii_AM370__.RAST.CDS.194 or Paeniclostridium_sordellii_AM370__.RAST.CDS.1693 or Paeniclostridium_sordellii_AM370__.RAST.CDS.196 or Paeniclostridium_sordellii_AM370__.RAST.CDS.1692 or Paeniclostridium_sordellii_AM370__.RAST.CDS.195 or Paeniclostridium_sordellii_AM370__.RAST.CDS.882 or Paeniclostridium_sordellii_AM370__.RAST.CDS.199 or Paeniclostridium_sordellii_AM370__.RAST.CDS.1568 or Paeniclostridium_sordellii_AM370__.RAST.CDS.887 or Paeniclostridium_sordellii_AM370__.RAST.CDS.200 or Paeniclostridium_sordellii_AM370__.RAST.CDS.2326 or Paeniclostridium_sordellii_AM370__.RAST.CDS.1988. MetaNetX MNXR29611.
- Glycine [extracellular] + Sodium [extracellular] <-> Glycine [cytoplasm] + Sodium [cytoplasm]. glycine reversible transport via sodium symport, encoded by Paeniclostridium_sordellii_AM370__.RAST.CDS.789 or Paeniclostridium_sordellii_AM370__.RAST.CDS.2071. MetaNetX MNXR2779.
- H2O [extracellular] <-> H2O [cytoplasm]. H2O Transport via Diffusion, no gene assigned. MetaNetX MNXR98641.
- Hydrogen [cytoplasm] <-> Hydrogen [extracellular]. hydrogen transport, no gene assigned. MetaNetX MNXR69200.
- ATP [cytoplasm] + H2O [cytoplasm] + Protoheme [extracellular] -> ADP [cytoplasm] + H+ [cytoplasm] + Protoheme [cytoplasm] + phosphate [cytoplasm]. Heme transport via ABC system (EC 3.6.3.41), no gene assigned. MetaNetX MNXR76153.
- ATP [cytoplasm] + H2O [cytoplasm] + hexanesulfonate [extracellular] -> ADP [cytoplasm] + H+ [cytoplasm] + hexanesulfonate [cytoplasm] + phosphate [cytoplasm]. hexanesulfonate transport via ABC system, encoded by Paeniclostridium_sordellii_AM370__.RAST.CDS.410 and Paeniclostridium_sordellii_AM370__.RAST.CDS.2778 and unknown gene. MetaNetX MNXR79916.
- ATP [cytoplasm] + H2O [cytoplasm] + Hg2+ [cytoplasm] -> ADP [cytoplasm] + H+ [cytoplasm] + Hg2+ [extracellular] + phosphate [cytoplasm]. Mercury (Hg+2) ABC transporter, encoded by Paeniclostridium_sordellii_AM370__.RAST.CDS.3199 or Paeniclostridium_sordellii_AM370__.RAST.CDS.3353 or Paeniclostridium_sordellii_AM370__.RAST.CDS.2689 or Paeniclostridium_sordellii_AM370__.RAST.CDS.2384 or Paeniclostridium_sordellii_AM370__.RAST.CDS.1795. MetaNetX MNXR2956.
- H+ [extracellular] + L-histidine [extracellular] <-> H+ [cytoplasm] + L-histidine [cytoplasm]. L-histidine reversible transport via proton symport, no gene assigned. MetaNetX MNXR2972.
- Hypoxanthine [extracellular] -> Hypoxanthine [cytoplasm]. Hypoxanthine transport irreversible, encoded by Paeniclostridium_sordellii_AM370__.RAST.CDS.2544 or Paeniclostridium_sordellii_AM370__.RAST.CDS.3252 or Paeniclostridium_sordellii_AM370__.RAST.CDS.3250.
- H+ [extracellular] + L-isoleucine [extracellular] <-> H+ [cytoplasm] + L-isoleucine [cytoplasm]. L-isoleucine reversible transport via proton symport, encoded by Paeniclostridium_sordellii_AM370__.RAST.CDS.906 or Paeniclostridium_sordellii_AM370__.RAST.CDS.2797 or Paeniclostridium_sordellii_AM370__.RAST.CDS.1610 or Paeniclostridium_sordellii_AM370__.RAST.CDS.2678. MetaNetX MNXR3095.
- H+ [extracellular] + Indole [extracellular] <-> H+ [cytoplasm] + Indole [cytoplasm]. Indole transport via proton symport, reversible, no gene assigned. MetaNetX MNXR3104.
- H+ [extracellular] + Inosine [extracellular] <-> H+ [cytoplasm] + Inosine [cytoplasm]. Inosine Transport in via Proton Symport, Reversible, encoded by Paeniclostridium_sordellii_AM370__.RAST.CDS.2017 or Paeniclostridium_sordellii_AM370__.RAST.CDS.2029. MetaNetX MNXR100850.
- ATP [cytoplasm] + H2O [cytoplasm] + Isethionic acid [extracellular] -> ADP [cytoplasm] + H+ [cytoplasm] + Isethionic acid [cytoplasm] + phosphate [cytoplasm]. isethionate transport via ABC system, encoded by Paeniclostridium_sordellii_AM370__.RAST.CDS.410 and unknown gene and Paeniclostridium_sordellii_AM370__.RAST.CDS.2778. MetaNetX MNXR3136.
- H+ [extracellular] + Isobutyrate, 2-Methylpropanoate [extracellular] <-> H+ [cytoplasm] + Isobutyrate, 2-Methylpropanoate [cytoplasm]. Isobutyrate transport via proton symport, no gene assigned.
- H+ [extracellular] + Isocaproate [extracellular] <-> H+ [cytoplasm] + Isocaproate [cytoplasm]. Isocaproate transport via proton symport, no gene assigned.
- H+ [extracellular] + Isovalerate, 3-Methylbutanoate [extracellular] <-> H+ [cytoplasm] + Isovalerate, 3-Methylbutanoate [cytoplasm]. Isovalerate transport via proton symport, no gene assigned.
- L-cysteate(1-) [extracellular] + ATP [cytoplasm] + H2O [cytoplasm] -> L-cysteate(1-) [cytoplasm] + ADP [cytoplasm] + H+ [cytoplasm] + phosphate [cytoplasm]. L-cysteate transport via ABC system, encoded by Paeniclostridium_sordellii_AM370__.RAST.CDS.2778 and unknown gene and Paeniclostridium_sordellii_AM370__.RAST.CDS.410. MetaNetX MNXR27800.
- H+ [extracellular] + L-leucine [extracellular] <-> H+ [cytoplasm] + L-leucine [cytoplasm]. L-leucine reversible transport via proton symport, encoded by Paeniclostridium_sordellii_AM370__.RAST.CDS.1610 or Paeniclostridium_sordellii_AM370__.RAST.CDS.2678 or Paeniclostridium_sordellii_AM370__.RAST.CDS.906 or Paeniclostridium_sordellii_AM370__.RAST.CDS.2797. MetaNetX MNXR3223.
- H+ [extracellular] + L-lysine [extracellular] <-> H+ [cytoplasm] + L-lysine [cytoplasm]. L-lysine reversible transport via proton symport, encoded by Paeniclostridium_sordellii_AM370__.RAST.CDS.361. MetaNetX MNXR3355.
- Maltose [extracellular] + Phosphoenolpyruvate [cytoplasm] -> Maltose 6-phosphate [cytoplasm] + Pyruvate [cytoplasm]. maltose transport via PEP:Pyr PTS, encoded by (Paeniclostridium_sordellii_AM370__.RAST.CDS.1205 or Paeniclostridium_sordellii_AM370__.RAST.CDS.3137) and (Paeniclostridium_sordellii_AM370__.RAST.CDS.3137 or Paeniclostridium_sordellii_AM370__.RAST.CDS.1205) and unknown gene and Paeniclostridium_sordellii_AM370__.RAST.CDS.2980. MetaNetX MNXR3404.
- D-Mannose [extracellular] + Phosphoenolpyruvate [cytoplasm] -> D-Mannose 6-phosphate [cytoplasm] + Pyruvate [cytoplasm]. D-mannose transport via PEP:Pyr PTS, encoded by Paeniclostridium_sordellii_AM370__.RAST.CDS.2972 and unknown genes and Paeniclostridium_sordellii_AM370__.RAST.CDS.2980. MetaNetX MNXR3429.
- ATP [cytoplasm] + H2O [cytoplasm] + L-methionyl-L-alanine [extracellular] -> ADP [cytoplasm] + H+ [cytoplasm] + L-methionyl-L-alanine [cytoplasm] + phosphate [cytoplasm]. L-methionyl-L-alanine transport via ABC system, encoded by Paeniclostridium_sordellii_AM370__.RAST.CDS.194 or Paeniclostridium_sordellii_AM370__.RAST.CDS.1693 or Paeniclostridium_sordellii_AM370__.RAST.CDS.196 or Paeniclostridium_sordellii_AM370__.RAST.CDS.1692 or Paeniclostridium_sordellii_AM370__.RAST.CDS.195 or Paeniclostridium_sordellii_AM370__.RAST.CDS.882 or Paeniclostridium_sordellii_AM370__.RAST.CDS.199 or Paeniclostridium_sordellii_AM370__.RAST.CDS.1568 or Paeniclostridium_sordellii_AM370__.RAST.CDS.887 or Paeniclostridium_sordellii_AM370__.RAST.CDS.200 or Paeniclostridium_sordellii_AM370__.RAST.CDS.2326 or Paeniclostridium_sordellii_AM370__.RAST.CDS.1988. MetaNetX MNXR79907.
- H+ [extracellular] + L-methionine [extracellular] <-> H+ [cytoplasm] + L-methionine [cytoplasm]. L-methionine reversible transport via proton symport, no gene assigned.
- Menaquinone 7 [extracellular] -> Menaquinone 7 [cytoplasm]. Menaquinone secretion (menaquinone 7), no gene assigned. MetaNetX MNXR80882.
- D-Mannitol [extracellular] + Phosphoenolpyruvate [cytoplasm] -> D-Mannitol 1-phosphate [cytoplasm] + Pyruvate [cytoplasm]. mannitol transport via PEP:Pyr PTS, encoded by unknown genes and Paeniclostridium_sordellii_AM370__.RAST.CDS.2980 and unknown gene. MetaNetX MNXR38088.
- H+ [extracellular] + Mn2+ [extracellular] -> H+ [cytoplasm] + Mn2+ [cytoplasm]. manganese transport in via proton symport, no gene assigned. MetaNetX MNXR69476.
- ATP [cytoplasm] + H2O [cytoplasm] + 3-(n-Morpholino)Propanesulfonic Acid [extracellular] -> ADP [cytoplasm] + H+ [cytoplasm] + 3-(n-Morpholino)Propanesulfonic Acid [cytoplasm] + phosphate [cytoplasm]. MOPS transport via ABC system, encoded by Paeniclostridium_sordellii_AM370__.RAST.CDS.410 and Paeniclostridium_sordellii_AM370__.RAST.CDS.2778 and unknown gene. MetaNetX MNXR79918.
- ATP [cytoplasm] + H2O [cytoplasm] + methanesulfonate [extracellular] -> ADP [cytoplasm] + H+ [cytoplasm] + methanesulfonate [cytoplasm] + phosphate [cytoplasm]. methanesulfonate transport via ABC system (periplasm), encoded by Paeniclostridium_sordellii_AM370__.RAST.CDS.2778 and unknown gene and Paeniclostridium_sordellii_AM370__.RAST.CDS.410. MetaNetX MNXR3635.
- H+ [cytoplasm] + Nicotinate [cytoplasm] <-> H+ [extracellular] + Nicotinate [extracellular]. Nicotinic acid transport by proton symport reversible, no gene assigned.
- H+ [extracellular] + Sodium [cytoplasm] <-> H+ [cytoplasm] + Sodium [extracellular]. Sodium Proton Antiporter (H:Na Is 1:1), encoded by Paeniclostridium_sordellii_AM370__.RAST.CDS.1798 or ((Paeniclostridium_sordellii_AM370__.RAST.CDS.1857 or Paeniclostridium_sordellii_AM370__.RAST.CDS.1277 or Paeniclostridium_sordellii_AM370__.RAST.CDS.1139) and unknown gene). MetaNetX MNXR101803.
- Ammonium [extracellular] <-> Ammonium [cytoplasm]. Transport of Ammonium ion (EC 3.2.1.18), no gene assigned. MetaNetX MNXR82602.
- O2 [extracellular] -> O2 [cytoplasm]. O2 transport in via diffusion, no gene assigned.
- H+ [extracellular] + phenylacetate [extracellular] <-> H+ [cytoplasm] + phenylacetate [cytoplasm]. phenylacetate transport in via proton symporter, no gene assigned.
- ATP [cytoplasm] + H2O [cytoplasm] + Lead [cytoplasm] -> ADP [cytoplasm] + H+ [cytoplasm] + Lead [extracellular] + phosphate [cytoplasm]. Lead (Pb+2) ABC transporter, encoded by Paeniclostridium_sordellii_AM370__.RAST.CDS.1795 or Paeniclostridium_sordellii_AM370__.RAST.CDS.3199 or Paeniclostridium_sordellii_AM370__.RAST.CDS.3353 or Paeniclostridium_sordellii_AM370__.RAST.CDS.2689 or Paeniclostridium_sordellii_AM370__.RAST.CDS.2384. MetaNetX MNXR94339.
- H+ [extracellular] + L-phenylalanine [extracellular] <-> H+ [cytoplasm] + L-phenylalanine [cytoplasm]. L-phenylalanine reversible transport via proton symport, no gene assigned. MetaNetX MNXR29122.
- H+ [extracellular] + keto-phenylpyruvate [extracellular] <-> H+ [cytoplasm] + keto-phenylpyruvate [cytoplasm]. Phenylpyruvate transport in via proton symport reversible, no gene assigned.
- ATP [cytoplasm] + H2O [cytoplasm] + phosphate [extracellular] -> ADP [cytoplasm] + H+ [cytoplasm] + 2 phosphate [cytoplasm]. phosphate transport via ABC system (EC 3.6.3.27), encoded by Paeniclostridium_sordellii_AM370__.RAST.CDS.255 and (Paeniclostridium_sordellii_AM370__.RAST.CDS.253 or Paeniclostridium_sordellii_AM370__.RAST.CDS.616) and Paeniclostridium_sordellii_AM370__.RAST.CDS.254 and Paeniclostridium_sordellii_AM370__.RAST.CDS.256. MetaNetX MNXR4293.
- 3 Sodium [extracellular] + phosphate [extracellular] -> 3 Sodium [cytoplasm] + phosphate [cytoplasm]. PIt7ir, encoded by Paeniclostridium_sordellii_AM370__.RAST.CDS.2462 or Paeniclostridium_sordellii_AM370__.RAST.CDS.775 or Paeniclostridium_sordellii_AM370__.RAST.CDS.242 or Paeniclostridium_sordellii_AM370__.RAST.CDS.1269.
- Sodium [extracellular] + (R)-Pantothenate [extracellular] -> Sodium [cytoplasm] + (R)-Pantothenate [cytoplasm]. Pantothenate sodium symporter, encoded by Paeniclostridium_sordellii_AM370__.RAST.CDS.2211. MetaNetX MNXR103054.
- H+ [cytoplasm] + Propionate [cytoplasm] <-> H+ [extracellular] + Propionate [extracellular]. Propionate transport via proton symport reversible, no gene assigned.
- ATP [cytoplasm] + H2O [cytoplasm] + L-proline [extracellular] -> ADP [cytoplasm] + H+ [cytoplasm] + phosphate [cytoplasm] + L-proline [cytoplasm]. L-proline transport via ABC system, encoded by Paeniclostridium_sordellii_AM370__.RAST.CDS.562. MetaNetX MNXR4453.
- H+ [extracellular] + L-proline [extracellular] <-> H+ [cytoplasm] + L-proline [cytoplasm]. L-Proline Reversible Transport via Proton Symport, no gene assigned. MetaNetX MNXR103211.
- ATP [cytoplasm] + H2O [cytoplasm] + Putrescine [extracellular] -> ADP [cytoplasm] + H+ [cytoplasm] + phosphate [cytoplasm] + Putrescine [cytoplasm]. Putrescine-ABC transport (EC 3.6.3.31), encoded by Paeniclostridium_sordellii_AM370__.RAST.CDS.427 and unknown gene and Paeniclostridium_sordellii_AM370__.RAST.CDS.428 and (Paeniclostridium_sordellii_AM370__.RAST.CDS.1481 or Paeniclostridium_sordellii_AM370__.RAST.CDS.426) and unknown gene and (Paeniclostridium_sordellii_AM370__.RAST.CDS.429 or Paeniclostridium_sordellii_AM370__.RAST.CDS.563) and unknown gene. MetaNetX MNXR29076.
- ATP [cytoplasm] + H2O [cytoplasm] + Ubiquinone-8 [extracellular] -> ADP [cytoplasm] + H+ [cytoplasm] + phosphate [cytoplasm] + Ubiquinone-8 [cytoplasm]. Ubiquinone-8 uptake via ABC transporter, no gene assigned.
- H+ [extracellular] + Riboflavin [extracellular] <-> H+ [cytoplasm] + Riboflavin [cytoplasm]. riboflavin transport in via proton symport reversible, encoded by Paeniclostridium_sordellii_AM370__.RAST.CDS.3289. MetaNetX MNXR4624.
- Phosphoenolpyruvate [cytoplasm] + Salicin [extracellular] -> Pyruvate [cytoplasm] + Salicin 6-phosphate [cytoplasm]. salicin transport via PEP:Pyr PTS, encoded by unknown genes and Paeniclostridium_sordellii_AM370__.RAST.CDS.2980 and unknown genes. MetaNetX MNXR55898.
- Phosphoenolpyruvate [cytoplasm] + D-glucitol [extracellular] -> Pyruvate [cytoplasm] + D-Sorbitol 6-phosphate [cytoplasm]. D sorbitol transport via PEPPyr PTS, encoded by unknown genes and Paeniclostridium_sordellii_AM370__.RAST.CDS.2980 and unknown gene. MetaNetX MNXR4785.
- H+ [extracellular] + L-serine [extracellular] <-> H+ [cytoplasm] + L-serine [cytoplasm]. L-serine reversible transport via proton symport, no gene assigned. MetaNetX MNXR104352.
- ATP [cytoplasm] + H2O [cytoplasm] + Siroheme [extracellular] -> ADP [cytoplasm] + H+ [cytoplasm] + phosphate [cytoplasm] + Siroheme [cytoplasm]. Siroheme transport via ABC system, no gene assigned.
- H+ [extracellular] + sulfate [extracellular] <-> H+ [cytoplasm] + sulfate [cytoplasm]. sulfate transport in via proton symport, encoded by Paeniclostridium_sordellii_AM370__.RAST.CDS.2564. MetaNetX MNXR4870.
- ATP [cytoplasm] + H2O [cytoplasm] + Spermidine [extracellular] -> ADP [cytoplasm] + H+ [cytoplasm] + phosphate [cytoplasm] + Spermidine [cytoplasm]. spermidine transport via ABC system (EC 3.6.3.31), encoded by (Paeniclostridium_sordellii_AM370__.RAST.CDS.1481 or Paeniclostridium_sordellii_AM370__.RAST.CDS.426) and Paeniclostridium_sordellii_AM370__.RAST.CDS.428 and unknown gene and Paeniclostridium_sordellii_AM370__.RAST.CDS.427 and (Paeniclostridium_sordellii_AM370__.RAST.CDS.563 or Paeniclostridium_sordellii_AM370__.RAST.CDS.429) and unknown genes. MetaNetX MNXR29075.
- H+ [extracellular] + Succinate [extracellular] <-> H+ [cytoplasm] + Succinate [cytoplasm]. succinate transport via proton symport, no gene assigned. MetaNetX MNXR4949.
- Phosphoenolpyruvate [cytoplasm] + Sucrose [extracellular] -> Pyruvate [cytoplasm] + Sucrose 6-phosphate [cytoplasm]. sucrose transport via PEP:Pyr PTS (EC 2.7.1.69), encoded by unknown genes and Paeniclostridium_sordellii_AM370__.RAST.CDS.2980 and unknown gene. MetaNetX MNXR4963.
- ATP [cytoplasm] + H2O [cytoplasm] + sulfoacetate [extracellular] -> ADP [cytoplasm] + H+ [cytoplasm] + phosphate [cytoplasm] + sulfoacetate [cytoplasm]. sulfoacetate transport via ABC system, encoded by unknown gene and Paeniclostridium_sordellii_AM370__.RAST.CDS.2778 and Paeniclostridium_sordellii_AM370__.RAST.CDS.410. MetaNetX MNXR4964.
- ATP [cytoplasm] + H2O [cytoplasm] + Taurine [extracellular] -> ADP [cytoplasm] + H+ [cytoplasm] + phosphate [cytoplasm] + Taurine [cytoplasm]. taurine transport via ABC system (EC 3.6.3.36), encoded by Paeniclostridium_sordellii_AM370__.RAST.CDS.2778 and unknown gene and Paeniclostridium_sordellii_AM370__.RAST.CDS.410. MetaNetX MNXR4988.
- H+ [extracellular] + Thymidine [extracellular] <-> H+ [cytoplasm] + Thymidine [cytoplasm]. Thymidine Transport in via Proton Symport Reversible, encoded by Paeniclostridium_sordellii_AM370__.RAST.CDS.2029 or Paeniclostridium_sordellii_AM370__.RAST.CDS.2017. MetaNetX MNXR5042.
- ATP [cytoplasm] + H2O [cytoplasm] + Thiamin [extracellular] -> ADP [cytoplasm] + H+ [cytoplasm] + phosphate [cytoplasm] + Thiamin [cytoplasm]. thiamine transport via ABC system, no gene assigned. MetaNetX MNXR5051.
- H+ [extracellular] + L-threonine [extracellular] <-> H+ [cytoplasm] + L-threonine [cytoplasm]. L-threonine reversible transport via proton symport, no gene assigned. MetaNetX MNXR5067.
- Phosphoenolpyruvate [cytoplasm] + Trehalose [extracellular] -> Pyruvate [cytoplasm] + alpha,alpha-Trehalose 6-phosphate [cytoplasm]. trehalose transport via PEP:Pyr PTS (EC 2.7.1.69), encoded by unknown gene and Paeniclostridium_sordellii_AM370__.RAST.CDS.2980 and unknown genes. MetaNetX MNXR5126.
- H+ [extracellular] + L-tryptophan [extracellular] <-> H+ [cytoplasm] + L-tryptophan [cytoplasm]. L-tryptophan reversible transport via proton symport, encoded by Paeniclostridium_sordellii_AM370__.RAST.CDS.1153. MetaNetX MNXR5145.
- H+ [extracellular] + L-tyrosine [extracellular] <-> H+ [cytoplasm] + L-tyrosine [cytoplasm]. L-tyrosine reversible transport via proton symport, no gene assigned. MetaNetX MNXR5180.
- H+ [extracellular] + uracil [extracellular] -> H+ [cytoplasm] + uracil [cytoplasm]. uracil transport in via proton symport, encoded by Paeniclostridium_sordellii_AM370__.RAST.CDS.2900.
- H+ [extracellular] + Uridine [extracellular] <-> H+ [cytoplasm] + Uridine [cytoplasm]. Uridine Transport in via Proton Symport Reversible, encoded by Paeniclostridium_sordellii_AM370__.RAST.CDS.2017 or Paeniclostridium_sordellii_AM370__.RAST.CDS.2029. MetaNetX MNXR5310.
- H+ [extracellular] + L-valine [extracellular] <-> H+ [cytoplasm] + L-valine [cytoplasm]. L-valine reversible transport via proton symport, encoded by Paeniclostridium_sordellii_AM370__.RAST.CDS.1610 or Paeniclostridium_sordellii_AM370__.RAST.CDS.2678 or Paeniclostridium_sordellii_AM370__.RAST.CDS.906 or Paeniclostridium_sordellii_AM370__.RAST.CDS.2797. MetaNetX MNXR5323.
- ATP [cytoplasm] + H2O [cytoplasm] + Zinc [extracellular] -> ADP [cytoplasm] + H+ [cytoplasm] + phosphate [cytoplasm] + Zinc [cytoplasm]. zinc transport via ABC system (EC 3.6.3.5), encoded by Paeniclostridium_sordellii_AM370__.RAST.CDS.327 and Paeniclostridium_sordellii_AM370__.RAST.CDS.326 and Paeniclostridium_sordellii_AM370__.RAST.CDS.325. MetaNetX MNXR5385.
- L-glutamate [extracellular] + Sodium [extracellular] -> L-glutamate [cytoplasm] + Sodium [cytoplasm]. Major Facilitator (Mfs) Tcdb:2.A.18.6.3, encoded by Paeniclostridium_sordellii_AM370__.RAST.CDS.2053 or Paeniclostridium_sordellii_AM370__.RAST.CDS.1699 or Paeniclostridium_sordellii_AM370__.RAST.CDS.2074 or Paeniclostridium_sordellii_AM370__.RAST.CDS.893 or Paeniclostridium_sordellii_AM370__.RAST.CDS.545 or Paeniclostridium_sordellii_AM370__.RAST.CDS.2283.
- Chloride [extracellular] <-> Chloride [cytoplasm]. Major Facilitator(MFS) TCDB:2.A.1.14.6, encoded by Paeniclostridium_sordellii_AM370__.RAST.CDS.1528 or Paeniclostridium_sordellii_AM370__.RAST.CDS.767. MetaNetX MNXR1218.
- ATP [cytoplasm] + Cu2+ [extracellular] + H2O [cytoplasm] -> ADP [cytoplasm] + Cu2+ [cytoplasm] + H+ [cytoplasm] + phosphate [cytoplasm]. Copper transport via ABC system (EC 3.6.3.4), encoded by Paeniclostridium_sordellii_AM370__.RAST.CDS.1795 or Paeniclostridium_sordellii_AM370__.RAST.CDS.3199 or Paeniclostridium_sordellii_AM370__.RAST.CDS.3353 or Paeniclostridium_sordellii_AM370__.RAST.CDS.2689 or Paeniclostridium_sordellii_AM370__.RAST.CDS.2384. MetaNetX MNXR19990.
- ATP [cytoplasm] + Cu2+ [cytoplasm] + H2O [cytoplasm] -> ADP [cytoplasm] + Cu2+ [extracellular] + H+ [cytoplasm] + phosphate [cytoplasm]. Copper export via ATPase (EC 3.6.3, 3.6.3.4), encoded by Paeniclostridium_sordellii_AM370__.RAST.CDS.3353 or Paeniclostridium_sordellii_AM370__.RAST.CDS.3199 or Paeniclostridium_sordellii_AM370__.RAST.CDS.2384 or Paeniclostridium_sordellii_AM370__.RAST.CDS.2689 or Paeniclostridium_sordellii_AM370__.RAST.CDS.1795. MetaNetX MNXR19990.
- ATP [cytoplasm] + H2O [cytoplasm] + potassium [extracellular] -> ADP [cytoplasm] + H+ [extracellular] + potassium [cytoplasm] + phosphate [cytoplasm]. H+/K+ Gastric/Non-Gastric P-ATPase And ABC ATPase (EC 3.6.3.10, 3.6.3.12), encoded by Paeniclostridium_sordellii_AM370__.RAST.CDS.931 or Paeniclostridium_sordellii_AM370__.RAST.CDS.930 or Paeniclostridium_sordellii_AM370__.RAST.CDS.932. MetaNetX MNXR100657.
- potassium [extracellular] <-> potassium [cytoplasm]. potassium transport via uniport reversible (facilitated diffusion), no gene assigned. MetaNetX MNXR3189.
- H+ [extracellular] + potassium [cytoplasm] -> H+ [cytoplasm] + potassium [extracellular]. potassium proton antiporter irreversible, encoded by Paeniclostridium_sordellii_AM370__.RAST.CDS.3107 or Paeniclostridium_sordellii_AM370__.RAST.CDS.3106.
- ATP [cytoplasm] + H2O [cytoplasm] + magnesium [extracellular] -> ADP [cytoplasm] + H+ [cytoplasm] + magnesium [cytoplasm] + phosphate [cytoplasm]. magnesium transport via ABC system (EC 3.6.3.2), no gene assigned. MetaNetX MNXR3513.
- magnesium [cytoplasm] <-> magnesium [extracellular]. magnesium transport in/out via permease (no H+), encoded by Paeniclostridium_sordellii_AM370__.RAST.CDS.1833. MetaNetX MNXR3516.
- ATP [cytoplasm] + H2O [cytoplasm] + D-ribose [cytoplasm] -> ADP [cytoplasm] + H+ [cytoplasm] + phosphate [cytoplasm] + D-ribose [extracellular]. D-ribose transport out via ABC system, encoded by (Paeniclostridium_sordellii_AM370__.RAST.CDS.1635 or Paeniclostridium_sordellii_AM370__.RAST.CDS.1961) and (Paeniclostridium_sordellii_AM370__.RAST.CDS.1721 or Paeniclostridium_sordellii_AM370__.RAST.CDS.1959) and (Paeniclostridium_sordellii_AM370__.RAST.CDS.1960 or Paeniclostridium_sordellii_AM370__.RAST.CDS.1720) and Paeniclostridium_sordellii_AM370__.RAST.CDS.1958. MetaNetX MNXR69860.
- ATP [cytoplasm] + H2O [cytoplasm] + D-ribose [extracellular] -> ADP [cytoplasm] + H+ [cytoplasm] + phosphate [cytoplasm] + D-ribose [cytoplasm]. D-ribose transport via ABC system (EC 3.6.3.17), encoded by Paeniclostridium_sordellii_AM370__.RAST.CDS.1958 and (Paeniclostridium_sordellii_AM370__.RAST.CDS.1960 or Paeniclostridium_sordellii_AM370__.RAST.CDS.1720) and (Paeniclostridium_sordellii_AM370__.RAST.CDS.1721 or Paeniclostridium_sordellii_AM370__.RAST.CDS.1959) and (Paeniclostridium_sordellii_AM370__.RAST.CDS.1635 or Paeniclostridium_sordellii_AM370__.RAST.CDS.1961). MetaNetX MNXR69860.

Subsystem: Transport, extracellular